Urea degradation in Kitasatospora xanthocidica

Class: Nitrogen metabolism. Proteins placed by automatic annotation (unreviewed entries).

Sub-pathway: CO(2) and NH(3) from urea (urease route)
Step 1 of 1: urease (EC 3.5.1.5). Genes: ureC (DR950_39530, A0A372ZHZ3), ureA (DR950_39535, A0A372ZIS9), DR950_15285 (A0A372ZUA8), ureC (DR950_35410, A0A373A2G3), ureB (DR950_35405, A0A373A445), ureC (DR950_15290, A0A373A5N8)
  urea + 2 H2O + H(+) = hydrogencarbonate + 2 NH4(+) [RHEA:20557]
